Alternate Carbon Metabolism in Desulfocarbo indianensis SCBM
Subsystem of EMBL GEMs Desulfocarbo indianensis SCBM, a genome-scale metabolic model of Desulfocarbo indianensis SCBM. It holds 62 reactions and 69 genes.
The model file names no subsystems; reactions are grouped by the subsystem or pathway that their identifiers have in BiGG, VMH, KEGG or MetaCyc, so a group may be only a fragment of its pathway.

1. 2hh24dd hydratase
   H2O + 2-Hydroxyhepta-2-4-dienedioate → 2,4-Dihydroxyhept-2-enedioate  (cytosol)
   Genes: WP_049676009.1

2. 2,4-dihydroxyhept-2-ene-1,7-dioic acid aldolase, EC 4.1.2.52
   2,4-Dihydroxyhept-2-enedioate → Pyruvate + Succinic semialdehyde  (cytosol)

3. Arabinose-5-phosphate isomerase, EC 5.3.1.13
   D-Ribulose 5-phosphate ⇌ D-Arabinose 5-phosphate  (cytosol)
   Genes: WP_049673535.1

4. N-acetylmuramate 6-phosphate hydrolase, EC 4.2.1.126
   N-acetylmuramate 6-phosphate + H2O → N-Acetyl-D-glucosamine 6-phosphate + D-Lactate  (cytosol)

5. Alcohol dehydrogenase (methanol), EC 1.1.1.244
   Methanol + NAD+ ⇌ Formaldehyde + H+ + NADH  (cytosol)
   Genes: WP_049674858.1

6. Alcohol dehydrogenase (glycerol), EC 1.1.1.72
   D-Glyceraldehyde + H+ + NADH ⇌ Glycerol + NAD+  (cytosol)
   Genes: WP_049674858.1

7. Glycerol dehydrogenase, EC 1.1.1.6
   Glycerol + NAD+ → Dihydroxyacetone + H+ + NADH  (cytosol)
   Genes: WP_049674900.1

8. Alcohol dehydrogenase (butanol), EC 1.1.1, 1.1.1.-
   NAD+ + Butanol ⇌ Butanal + H+ + NADH  (cytosol)
   Genes: WP_049674858.1

9. Butyraldehyde:ferredoxin oxidoreductase
   Butanal + H2O + Ferredoxin (oxidized form 4:2) ⇌ Butyrate (n-C4:0) + 3 H+ + Ferredoxin (reduced form 4:2)  (cytosol)

10. Pyruvate synthase
   2-Oxobutanoate + CoA + Ferredoxin (oxidized form 4:2) ⇌ CO2 + H+ + Propanoyl-CoA + Ferredoxin (reduced form 4:2)  (cytosol)
   Genes: WP_049676723.1 and WP_049676724.1 and WP_049676880.1 and WP_049676881.1

11. 4-methyl-2-oxopentaoate dehydrogenase (ferredoxin)
   4-Methyl-2-oxopentanoate + CoA + Ferredoxin (oxidized form 4:2) ⇌ CO2 + H+ + Isovaleryl-CoA + Ferredoxin (reduced form 4:2)  (cytosol)
   Genes: WP_049676723.1 and WP_049676724.1 and WP_049676880.1 and WP_049676881.1

12. 3-methyl-2-oxobutanoate dehydrogenase (ferredoxin)
   3-Methyl-2-oxobutanoate + CoA + Ferredoxin (oxidized form 4:2) ⇌ CO2 + H+ + Isobutyryl-CoA + Ferredoxin (reduced form 4:2)  (cytosol)
   Genes: WP_049676723.1 and WP_049676724.1 and WP_049676880.1 and WP_049676881.1

13. 3-methyl-2-oxopentanoate dehydrogenase (ferredoxin)
   (S)-3-Methyl-2-oxopentanoate + CoA + Ferredoxin (oxidized form 4:2) ⇌ CO2 + H+ + 2-Methylbutanoyl-CoA + Ferredoxin (reduced form 4:2)  (cytosol)
   Genes: WP_049676723.1 and WP_049676724.1 and WP_049676880.1 and WP_049676881.1

14. 3-oxoacid CoA-transferase (Succinyl-CoA: 3-methylbutanoate)
   Succinyl-CoA + 3-Methylbutanoic acid ⇌ Succinate + Isovaleryl-CoA  (cytosol)

15. Propanoyl-CoA: succinate CoA-transferase, EC 2.8.3.1
   Propanoyl-CoA + Succinate → Propionate (n-C3:0) + Succinyl-CoA  (cytosol)
   Genes: WP_049675384.1 or WP_049676532.1

16. Acetate-CoA ligase (ADP-forming), EC 6.2.1.13
   ATP + CoA + Propionate (n-C3:0) → ADP + Phosphate + Propanoyl-CoA  (cytosol)
   Genes: WP_049674206.1

17. Methylmalonyl-CoA mutase, EC 5.4.99.2
   Succinyl-CoA → (R)-Methylmalonyl-CoA  (cytosol)
   Genes: WP_049674589.1 and WP_049674590.1

18. Methylmalonyl-CoA epimerase, EC 5.1.99.1
   (R)-Methylmalonyl-CoA ⇌ (S)-Methylmalonyl-CoA  (cytosol)
   Genes: WP_049673904.1 or WP_049674215.1

19. Methylmalonyl-CoA decarboxylase, EC 4.1.1.9
   H+ + (S)-Methylmalonyl-CoA → CO2 + Propanoyl-CoA  (cytosol)
   Genes: WP_049675054.1

20. Allantoate amidohydrolase, EC 3.5.3.9
   Allantoate + 2 H+ + 2 H2O → CO2 + 2 Ammonium + (-)-Ureidoglycolate  (cytosol)

21. L-fucose isomerase, EC 5.3.1.3
   D Arabinose ⇌ D-Ribulose  (cytosol)
   Genes: WP_049676665.1

22. L-arabinose isomerase, EC 5.3.1.4
   L-Arabinose ⇌ L-Ribulose  (cytosol)

23. L-ribulokinase (L-ribulose), EC 2.7.1.16
   ATP + L-Ribulose → ADP + H+ + L-Ribulose 5-phosphate  (cytosol)
   Genes: WP_049677157.1

24. L-ribulose-phosphate 4-epimerase, EC 5.1.3.4
   L-Ribulose 5-phosphate ⇌ D-Xylulose 5-phosphate  (cytosol)
   Genes: WP_049676057.1

25. 3,5-cyclic-nucleotide phosphodiesterase
   H2O + Cyclic diguanosine monophosphate → H+ + 5-Phosphoguanylyl(3->5)guanosine  (cytosol)
   Genes: WP_049673444.1 or WP_049673492.1 or WP_049673763.1 or WP_049674456.1 or WP_049674960.1 or WP_049675125.1 or WP_049675619.1 or WP_049675753.1 or WP_049675757.1 or WP_049676064.1 or WP_049676597.1 or WP_049676912.1 or WP_053111406.1 or WP_053111415.1 or WP_082205589.1 or WP_082205634.1 or WP_082205640.1

26. Cytidine hydrolase, EC 3.2.2.8
   Cytidine + H2O → Cytosine + D-Ribose  (cytosol)

27. Ribokinase, EC 2.7.1.15
   ATP + D-Ribose → ADP + H+ + Alpha-D-Ribose 5-phosphate  (cytosol)
   Genes: WP_082205401.1

28. 2-dehydro-3-deoxygluconokinase, EC 2.7.1.45
   2-Dehydro-3-deoxy-D-gluconate + ATP → 2-Dehydro-3-deoxy-D-gluconate 6-phosphate + ADP + H+  (cytosol)
   Genes: WP_049673286.1

29. Beta-fructofuranosidase, EC 3.2.1.26
   H2O + Sucrose 6-phosphate → D-Fructose + D-Glucose 6-phosphate  (cytosol)
   Genes: WP_082204994.1

30. Xylose isomerase, EC 5.3.1.5
   D-Glucose ⇌ D-Fructose  (cytosol)

31. Phosphoglucomutase, EC 5.4.2.5
   D-Glucose 1-phosphate ⇌ D-Glucose 6-phosphate  (cytosol)
   Genes: WP_049675103.1 or WP_049675333.1 or WP_049677376.1

32. Formyl-CoA Transferase, EC 2.8.3.16
   Formyl-CoA + Oxalate ⇌ Formate + Oxalyl-CoA  (cytosol)
   Genes: WP_049676706.1

33. Glycerol-3-phosphate dehydrogenase (NADP), EC 1.1.1.94
   Glycerol 3-phosphate + NADP+ ⇌ Dihydroxyacetone phosphate + H+ + NADPH  (cytosol)
   Genes: WP_049673655.1

34. Aldose-1-epimerase, EC 5.1.3.3
   Beta D-Galactose → D-Galactose  (periplasm)
   Genes: WP_082205354.1

35. Hydroxypyruvate reductase (NADH), EC 1.1.1.81
   H+ + Hydroxypyruvate + NADH → (R)-Glycerate + NAD+  (cytosol)
   Genes: WP_049673129.1 or WP_049675394.1 or WP_049677511.1 or WP_049677560.1

36. Hydroxypyruvate reductase (NADPH), EC 1.1.1.81
   H+ + Hydroxypyruvate + NADPH → (R)-Glycerate + NADP+  (cytosol)
   Genes: WP_049675394.1 or WP_049677560.1

37. Lacaldehyde reductase (S-propane-1,2-diol forming), EC 1.1.1.77
   H+ + L-Lactaldehyde + NADH ⇌ (S)-Propane-1,2-diol + NAD+  (cytosol)
   Genes: WP_049674858.1

38. 2-methylcitrate dehydratase, EC 4.2.1.79
   2-Methylcitrate → Cis-2-Methylaconitate + H2O  (cytosol)

39. 2-methylisocitrate dehydratase, EC 4.2.1.99
   Cis-2-Methylaconitate + H2O ⇌ Methylisocitrate  (cytosol)
   Genes: WP_049675377.1

40. Maltose trehalose isomerase, EC 5.4.99.16
   Trehalose ⇌ Maltose  (cytosol)
   Genes: WP_082205306.1

41. Amylomaltase (maltotriose), EC 2.4.1.25
   Maltose + Maltotriose → D-Glucose + Maltotetraose  (cytosol)
   Genes: WP_049676103.1

42. Amylomaltase (maltotetraose), EC 2.4.1.25
   Maltose + Maltotetraose → D-Glucose + Maltopentaose  (cytosol)
   Genes: WP_049676103.1

43. Amylomaltase (maltopentaose), EC 2.4.1.25
   Maltose + Maltopentaose → D-Glucose + Maltohexaose  (cytosol)
   Genes: WP_049676103.1

44. Amylomaltase (maltohexaose), EC 2.4.1.25
   Maltose + Maltohexaose → D-Glucose + Maltoheptaose  (cytosol)
   Genes: WP_049676103.1

45. Maltodextrin glucosidase (maltoheptaose), EC 3.2.1.20
   H2O + Maltoheptaose → D-Glucose + Maltohexaose  (cytosol)
   Genes: WP_049675524.1

46. Maltodextrin glucosidase (maltohexaose), EC 3.2.1.20
   H2O + Maltohexaose → D-Glucose + Maltopentaose  (cytosol)
   Genes: WP_049675524.1

47. Maltodextrin glucosidase (maltopentaose), EC 3.2.1.74
   H2O + Maltopentaose → D-Glucose + Maltotetraose  (cytosol)
   Genes: WP_049675524.1

48. Maltodextrin glucosidase (maltotetraose)
   H2O + Maltotetraose → D-Glucose + Maltotriose  (cytosol)
   Genes: WP_049675524.1

49. Maltodextrin glucosidase (maltotriose), EC 3.2.1.20
   H2O + Maltotriose → D-Glucose + Maltose  (cytosol)
   Genes: WP_049675524.1

50. Phenylacetate-CoA ligase, EC 6.2.1.30
   ATP + CoA + Phenylacetic acid → AMP + Phenylacetyl-CoA + Diphosphate  (cytosol)
   Genes: WP_049673862.1 or WP_049676696.1 or WP_053111433.1

51. Phosphoglycolate phosphatase, EC 3.1.3.18
   2-Phosphoglycolate + H2O → Glycolate + Phosphate  (cytosol)
   Genes: WP_049673493.1 or WP_049676260.1 or WP_049677376.1

52. Glycolate oxidase
   Glycolate + Menaquinone 8 → Glyoxylate + Menaquinol 8  (cytosol)
   Genes: WP_049676732.1 and WP_053111532.1

53. Phosphomannomutase, EC 5.4.2.8
   D-Mannose 1-phosphate ⇌ D-Mannose 6-phosphate  (cytosol)
   Genes: WP_049676070.1

54. Mannose-6-phosphate isomerase, EC 5.3.1.8
   D-Mannose 6-phosphate ⇌ D-Fructose 6-phosphate  (cytosol)
   Genes: WP_049674536.1 or WP_049676069.1

55. Mannose 6-phosphate phosphatase
   H2O + D-Mannose 6-phosphate → D-Mannose + Phosphate  (cytosol)
   Genes: WP_049673379.1

56. Phosphopentomutase 2 (deoxyribose), EC 5.4.2.7
   2-Deoxy-D-ribose 1-phosphate ⇌ 2-Deoxy-D-ribose 5-phosphate  (cytosol)

57. Deoxyribose-phosphate aldolase, EC 4.1.2.4
   2-Deoxy-D-ribose 5-phosphate → Acetaldehyde + Glyceraldehyde 3-phosphate  (cytosol)
   Genes: WP_082205062.1

58. Sucrose hydrolyzing enzyme, EC 3.2.1.48
   H2O + Sucrose → D-Fructose + D-Glucose  (cytosol)
   Genes: WP_082204994.1

59. Trehalose-6-phosphate hydrolase, EC 3.2.1.93
   H2O + Alpha,alpha'-Trehalose 6-phosphate → D-Glucose 6-phosphate + D-Glucose  (cytosol)
   Genes: WP_049674974.1

60. UDPglucose 4-epimerase, EC 5.1.3.2
   UDPglucose ⇌ UDPgalactose  (cytosol)
   Genes: WP_049673247.1 or WP_049673326.1 or WP_049675954.1

61. Xylose isomerase, EC 5.3.1.5
   D-Xylose ⇌ D-Xylulose  (cytosol)

62. Xylulokinase, EC 2.7.1.17
   ATP + D-Xylulose → ADP + H+ + D-Xylulose 5-phosphate  (cytosol)
   Genes: WP_049677157.1

Genes: WP_049676009.1, WP_049673535.1, WP_049674206.1, WP_049674858.1, WP_049676103.1, WP_049676665.1, WP_049673444.1, WP_049673492.1, WP_049673763.1, WP_049674456.1, WP_049674960.1, WP_049675125.1, WP_049675619.1, WP_049675753.1, WP_049675757.1, WP_049676064.1, WP_049676597.1, WP_049676912.1, WP_053111406.1, WP_053111415.1, WP_082205589.1, WP_082205634.1, WP_082205640.1, WP_049673286.1, WP_082205062.1, WP_082204994.1, WP_049676706.1, WP_049673655.1, WP_082205354.1, WP_049674900.1, WP_049676732.1, WP_053111532.1, WP_049673129.1, WP_049675394.1, WP_049677511.1, WP_049677560.1, WP_049674536.1, WP_049676069.1, WP_049675377.1, WP_049675524.1, WP_049675054.1, WP_049673904.1, WP_049674215.1, WP_049674589.1, WP_049674590.1, WP_049673379.1, WP_082205306.1, WP_049673862.1, WP_049676696.1, WP_053111433.1, WP_049673493.1, WP_049676260.1, WP_049677376.1, WP_049675103.1, WP_049675333.1, WP_049676070.1, WP_049676723.1, WP_049676724.1, WP_049676880.1, WP_049676881.1, WP_049675384.1, WP_049676532.1, WP_082205401.1, WP_049677157.1, WP_049676057.1, WP_049674974.1, WP_049673247.1, WP_049673326.1, WP_049675954.1